A KEGG organism pathway
Organism: Agrobacterium larrymoorei (Prokaryotes > Bacteria > Alphaproteobacteria > Agrobacterium)
Projected from a reference pathway through KEGG orthologs, so not all of it need apply to this organism.

Reactions:
- Propanoyl-CoA <=> Propenoyl-CoA. Electron-transferring flavoprotein + Propanoyl-CoA <=> Reduced electron-transferring flavoprotein + Propenoyl-CoA (R04432, EC 1.3.8.1). Catalysed by butyryl-CoA dehydrogenase: CFBP5473_18040.
- Propenoyl-CoA <=> 3-Hydroxypropionyl-CoA. 3-Hydroxypropionyl-CoA <=> Propenoyl-CoA + H2O (R03045, EC 4.2.1.17). Catalysed by enoyl-CoA hydratase: CFBP5473_14350; 3-hydroxyacyl-CoA dehydrogenase / enoyl-CoA hydratase / 3-hydroxybutyryl-CoA epimerase: CFBP5473_13450.
- 3-Oxopropanoate => Acetyl-CoA. 3-Oxopropanoate + CoA + NAD+ <=> Acetyl-CoA + CO2 + NADH + H+ (R00705, EC 1.2.1.18, 1.2.1.27). Catalysed by malonate-semialdehyde dehydrogenase (acetylating) / methylmalonate-semialdehyde dehydrogenase: CFBP5473_00790.
- 3-Oxopropanoate => Acetyl-CoA. 3-Oxopropanoate + CoA + NADP+ <=> Acetyl-CoA + CO2 + NADPH + H+ (R00706, EC 1.2.1.18). Catalysed by malonate-semialdehyde dehydrogenase (acetylating) / methylmalonate-semialdehyde dehydrogenase: CFBP5473_00790.
- 3-Oxopropanoate <=> beta-Alanine. L-Alanine + 3-Oxopropanoate <=> Pyruvate + beta-Alanine (R00907, EC 2.6.1.18). Catalysed by beta-alanine--pyruvate transaminase: CFBP5473_19180.
- beta-Alanine <=> 3-Oxopropanoate. beta-Alanine + 2-Oxoglutarate <=> 3-Oxopropanoate + L-Glutamate (R00908, EC 2.6.1.19). Catalysed by 4-aminobutyrate aminotransferase / (S)-3-amino-2-methylpropionate transaminase / 5-aminovalerate transaminase: CFBP5473_22370.
- 3-Aminopropanal => beta-Alanine. 3-Aminopropanal + NAD+ + H2O <=> beta-Alanine + NADH + H+ (R00904, EC 1.2.1.3). Catalysed by aldehyde dehydrogenase (NAD+): CFBP5473_24455.
- 4-Aminobutyraldehyde => 4-Aminobutanoate. 4-Aminobutyraldehyde + NAD+ + H2O <=> 4-Aminobutanoate + NADH + H+ (R02549, EC 1.2.1.3). Catalysed by aldehyde dehydrogenase (NAD+): CFBP5473_24455.
- 1,3-Diaminopropane => 3-Aminopropanal. 1,3-Diaminopropane + Oxygen + H2O <=> 3-Aminopropanal + Ammonia + Hydrogen peroxide (R03139, EC 1.4.3.21). Catalysed by primary-amine oxidase: CFBP5473_20370.

This pathway is beta-Alanine metabolism - Agrobacterium larrymoorei.
KEGG pathway alf00410
Class: Metabolism > Metabolism of other amino acids
